PpGpp biosynthesis in Paenibacillus popilliae ATCC 14706

Class: Purine metabolism. Proteins placed by automatic annotation (unreviewed entries).

Sub-pathway: ppGpp from GTP
Step 1 of 2: GTP diphosphokinase (EC 2.7.6.5). Genes: PPOP_0285 (M9LFA6)
  GTP + ATP = guanosine 3'-diphosphate 5'-triphosphate + AMP [RHEA:22088]

Not placed at a step:
Other members. Genes: PPOP_3332 (M9LCN3), PPOP_0355 (M9LFE9)
